Translation factors in Thermoplasmatales archaeon BRNA1

Genome GCA_000350305.1 (Thermoplasmatota); 14 of 21 orthologous groups present.

- SUI1, Translation initiation factor 1 (eIF-1/SUI1) (COG0023): TALC_01327 (AGI48309.1, 99 aa)
- Efp, Translation elongation factor P (EF-P)/translation initiation factor 5A (eIF-5A) (COG0231): TALC_00244 (AGI47258.1, 129 aa)
- InfA, Translation initiation factor IF-1 (COG0361): TALC_01423 (AGI48400.1, 108 aa)
- FusA, Translation elongation factor EF-G, a GTPase (COG0480): TALC_00388 (AGI47394.1, 735 aa)
- InfB, Translation initiation factor IF-2, a GTPase (COG0532): TALC_00116 (AGI47131.1, 582 aa)
- SUI2, Translation initiation factor 2, alpha subunit (eIF-2alpha) (COG1093): TALC_00295 (AGI47304.1, 260 aa)
- GCD2, Translation initiation factor 2B subunit, eIF-2B alpha/beta/delta family (COG1184): TALC_00199 (AGI47213.1, 311 aa)
- eRF1, Peptide chain release factor 1 (eRF1) (COG1503): TALC_01300 (AGI48282.1, 411 aa)
- GCD7, Translation initiation factor 2, beta subunit (eIF-2beta)/eIF-5 N-terminal domain (COG1601): TALC_00385 (AGI47391.1, 208 aa)
- TIF6, Translation initiation factor 6 (eIF-6) (COG1976): TALC_00905 (AGI47900.1, 218 aa)
- EFB1, Translation elongation factor EF-1beta (COG2092): TALC_00058 (AGI47073.1, 89 aa)
- SelB, Selenocysteine-specific translation elongation factor SelB (COG3276): TALC_00985 (AGI47978.1, 316 aa)
- TEF1, Translation elongation factor EF-1alpha (GTPase) (COG5256): TALC_00389 (AGI47395.1, 418 aa)
- GCD11, Translation initiation factor 2, gamma subunit (eIF-2gamma, GTPase) (COG5257): TALC_00119 (AGI47134.1, 412 aa)
Not found in this genome: TufA (COG0050), Pth (COG0193), PrfA (COG0216), Tsf (COG0264), InfC (COG0290), PrfB (COG1186), PrfC (COG4108)
